Lipoprotein biosynthesis (signal peptide cleavage) in Cohnella pontilimi

Class: Protein modification. Proteins placed by automatic annotation (unreviewed entries).

Other members. Genes: lspA (E5161_15285, A0A4U0F8K5), lspA (E5161_05550, A0A4U0FG41)
